A KEGG organism pathway
Organism: Syntrophotalea acetylenica (Prokaryotes > Bacteria > Thermodesulfobacteriota > Syntrophotalea)
Derived from the reference map by orthology, which does not show that the pathway is active here.

Reaction sequence 1
(1) Sedoheptulose 7-phosphate <=> D-glycero-beta-D-manno-Heptose 7-phosphate (R05645, EC 5.3.1.28). Catalysed by D-sedoheptulose 7-phosphate isomerase: A6070_00080, A6070_05100.
(2) D-glycero-beta-D-manno-Heptose 7-phosphate => D-glycero-beta-D-manno-Heptose 1,7-bisphosphate. ATP + D-glycero-beta-D-manno-Heptose 7-phosphate <=> ADP + D-glycero-beta-D-manno-Heptose 1,7-bisphosphate (R05646, EC 2.7.1.167). Catalysed by D-beta-D-heptose 7-phosphate kinase / D-beta-D-heptose 1-phosphate adenosyltransferase: A6070_05140.
(3) D-glycero-beta-D-manno-Heptose 1,7-bisphosphate => D-glycero-beta-D-manno-Heptose 1-phosphate. D-glycero-beta-D-manno-Heptose 1,7-bisphosphate + H2O <=> D-glycero-beta-D-manno-Heptose 1-phosphate + Orthophosphate (R05647, EC 3.1.3.82). Catalysed by D-glycero-D-manno-heptose 1,7-bisphosphate phosphatase: A6070_05145.
(4) D-glycero-beta-D-manno-Heptose 1-phosphate => ADP-D-glycero-beta-D-manno-heptose. ATP + D-glycero-beta-D-manno-Heptose 1-phosphate <=> Diphosphate + ADP-D-glycero-beta-D-manno-heptose (R05644, EC 2.7.7.70). Catalysed by D-beta-D-heptose 7-phosphate kinase / D-beta-D-heptose 1-phosphate adenosyltransferase: A6070_05140.
(5) ADP-D-glycero-beta-D-manno-heptose <=> ADP-L-glycero-beta-D-manno-heptose (R05176, EC 5.1.3.20). Catalysed by ADP-L-glycero-D-manno-heptose 6-epimerase: A6070_00410.

Reaction sequence 2
(1) D-Ribulose 5-phosphate <=> D-Arabinose 5-phosphate. D-Arabinose 5-phosphate <=> D-Ribulose 5-phosphate (R01530, EC 5.3.1.13). Catalysed by arabinose-5-phosphate isomerase: A6070_08460.
(2) D-Arabinose 5-phosphate => 3-Deoxy-D-manno-octulosonate 8-phosphate. 3-Deoxy-D-manno-octulosonate 8-phosphate + Orthophosphate <=> Phosphoenolpyruvate + D-Arabinose 5-phosphate + H2O (R03254, EC 2.5.1.55). Catalysed by 2-dehydro-3-deoxyphosphooctonate aldolase (KDO 8-P synthase): A6070_08465.
(3) 3-Deoxy-D-manno-octulosonate 8-phosphate => 3-Deoxy-D-manno-octulosonate. 3-Deoxy-D-manno-octulosonate 8-phosphate + H2O <=> 3-Deoxy-D-manno-octulosonate + Orthophosphate (R03350, EC 3.1.3.45). Catalysed by 3-deoxy-D-manno-octulosonate 8-phosphate phosphatase (KDO 8-P phosphatase): A6070_08455.
(4) 3-Deoxy-D-manno-octulosonate => CMP-3-deoxy-D-manno-octulosonate. CTP + 3-Deoxy-D-manno-octulosonate <=> Diphosphate + CMP-3-deoxy-D-manno-octulosonate (R03351, EC 2.7.7.38). Catalysed by 3-deoxy-manno-octulosonate cytidylyltransferase (CMP-KDO synthetase): A6070_08475.

Reaction sequence 3
(1) GDP-mannose => GDP-4-dehydro-6-deoxy-D-mannose. GDP-mannose <=> GDP-4-dehydro-6-deoxy-D-mannose + H2O (R00888, EC 4.2.1.47). Catalysed by GDPmannose 4,6-dehydratase: A6070_06185.
(2) GDP-4-dehydro-6-deoxy-D-mannose => GDP-L-fucose. GDP-L-fucose + NADP+ <=> GDP-4-dehydro-6-deoxy-D-mannose + NADPH + H+ (R05692, EC 1.1.1.271). Catalysed by GDP-L-fucose synthase: A6070_06205.

Reaction sequence 4 (genes listed for only part of it)
(1) Sedoheptulose 7-phosphate <=> D-glycero-alpha-D-manno-Heptose 7-phosphate (R09769, EC 5.3.1.28). Catalysed by D-sedoheptulose 7-phosphate isomerase: A6070_00080, A6070_05100.
(2) D-glycero-alpha-D-manno-Heptose 7-phosphate => D-glycero-alpha-D-manno-Heptose 1,7-bisphosphate. Reaction R09770. No gene is listed for this step.
(3) D-glycero-alpha-D-manno-Heptose 1,7-bisphosphate => D-glycero-alpha-D-manno-Heptose 1-phosphate. D-glycero-alpha-D-manno-Heptose 1,7-bisphosphate + H2O <=> D-glycero-alpha-D-manno-Heptose 1-phosphate + Orthophosphate (R09771, EC 3.1.3.83). Catalysed by D-glycero-D-manno-heptose 1,7-bisphosphate phosphatase: A6070_05145.
(4) D-glycero-alpha-D-manno-Heptose 1-phosphate => GDP-D-glycero-alpha-D-manno-heptose. Reaction R09772. No gene is listed for this step.

Reaction sequence 5 (genes listed for only part of it)
(1) UDP-N,N'-diacetylbacillosamine => 2,4-Diacetamido-2,4,6-trideoxy-D-mannopyranose. Reaction R10187. No gene is listed for this step.
(2) 2,4-Diacetamido-2,4,6-trideoxy-D-mannopyranose => N,N'-Diacetyllegionaminate. 2,4-Diacetamido-2,4,6-trideoxy-D-mannopyranose + Phosphoenolpyruvate + H2O <=> N,N'-Diacetyllegionaminate + Orthophosphate (R10304, EC 2.5.1.101). Catalysed by N,N'-diacetyllegionaminate synthase: A6070_09825.
(3) N,N'-Diacetyllegionaminate => CMP-N,N'-diacetyllegionaminate. CTP + N,N'-Diacetyllegionaminate <=> CMP-N,N'-diacetyllegionaminate + Diphosphate (R10182, EC 2.7.7.82). Catalysed by CMP-N,N'-diacetyllegionaminic acid synthase: A6070_09810.

Further reactions
* UDP-glucose => UDP-glucuronate. UDP-glucose + H2O + 2 NAD+ <=> UDP-glucuronate + 2 NADH + 2 H+ (R00286, EC 1.1.1.22). Catalysed by UDPglucose 6-dehydrogenase: A6070_06065.
* D-Glucose 1-phosphate => dTDP-glucose. dTTP + D-Glucose 1-phosphate <=> Diphosphate + dTDP-glucose (R02328, EC 2.7.7.24). Catalysed by glucose-1-phosphate thymidylyltransferase: A6070_14720.
* D-Mannose 1-phosphate <=> GDP-mannose. GTP + D-Mannose 1-phosphate <=> Diphosphate + GDP-mannose (R00885, EC 2.7.7.13). Catalysed by mannose-1-phosphate guanylyltransferase / mannose-6-phosphate isomerase: cpsB (A6070_06215); mannose-1-phosphate guanylyltransferase / phosphomannomutase: A6070_01445.
* N-Acetyl-alpha-D-glucosamine 1-phosphate => UDP-N-acetyl-alpha-D-glucosamine. UTP + N-Acetyl-alpha-D-glucosamine 1-phosphate <=> Diphosphate + UDP-N-acetyl-alpha-D-glucosamine (R00416, EC 2.7.7.23). Catalysed by bifunctional UDP-N-acetylglucosamine pyrophosphorylase / glucosamine-1-phosphate N-acetyltransferase: glmU (A6070_01875).

The pathway described above: O-Antigen nucleotide sugar biosynthesis - Syntrophotalea acetylenica
KEGG pathway pace00541
Class: Metabolism > Glycan biosynthesis and metabolism

Modules complete in this genome
* CMP-KDO biosynthesis, ribulose-5P => CMP-KDO (M00063)
* ADP-LDmanHep biosynthesis, sedoheptulose-7P => ADP-LDmanHep (M00064)
* GDP-L-Fuc biosynthesis, GDP-Man => GDP-L-Fuc (M01016)
